caffeoylglucarate biosynthesis

Organism: Zea mays B97
Source: MaizeGDB_E2P2_B97 E2P2 pathway table (computationally predicted pathway/genome database)

Identifier: PWY-6673
Pathway class: Phenylpropanoid Derivative Biosynthesis
Linked pathways: trans-caffeate -> phenylpropanoid biosynthesis, initial reactions
Evidence in the reference record: computational

Summary (from the reference record of this pathway):
In Solanum lycopersicum cotyledons, the major intermediates of phenylpropanoid metabolism are chlorogenic acid and 2-O-caffeoylglucarate. In quantitative analysis these two compounds appear to be in a precursor-product relation. Protein extracts of tomato cotyledons were able to catalyze the formation of caffeoylglucaric acid when chlorogenic acid was supplied as the acyl donor [PMID 16665274]. Glucaric acid is the oxidation product of glucose and 2-O-caffeoylglucarate is the acylated product. The biosynthesis of the hydrocinnamic acid esters has for long been thought be similar to the caffeic acid ester, the chlorogenic acid. Alternate routes of enzymic synthesis are being pursued such as the possibility of chlorogenic acid acting as an acyl donor molecule for caffeoyltransferases [PMID 16667263]. Leaves of Solanum lycopersicum plants accumulate caffeate esters with quinate, glucarate and galactarate. These esters are formed by the action of three enzymes; caffeate CoA ligase, caffeoyl-CoA quinate caffeoyltransferase and chlorogenate-glucarate caffeoyltransferase as shown in the above pathway [PMID 20880851].

Steps:
1. trans-caffeate + coenzyme A + ATP => (E)-caffeoyl-CoA + AMP + diphosphate (EC 6.2.1.12; RXN-1126)
   enzyme: 4-coumarate--CoA ligase, encoded by Zm00018ab002530, Zm00018ab004510, Zm00018ab042760, Zm00018ab051490, Zm00018ab184630, Zm00018ab195270, Zm00018ab242980, Zm00018ab312860, Zm00018ab407540, Zm00018ab422200
2. (E)-caffeoyl-CoA + L-quinate <=> chlorogenate + coenzyme A (EC 2.3.1; RXN-2622)
   no enzyme is linked to this step in the database
3. D-glucarate + chlorogenate => 2-O-caffeoylglucarate + L-quinate (EC 2.3.1.98; 2.3.1.98-RXN)
   enzyme: chlorogenate--glucarate O-hydroxycinnamoyltransferase, encoded by Zm00018ab115920, Zm00018ab235330, Zm00018ab256510

Genes (13): Zm00018ab002530, Zm00018ab004510, Zm00018ab042760, Zm00018ab051490, Zm00018ab184630, Zm00018ab195270, Zm00018ab242980, Zm00018ab312860, Zm00018ab407540, Zm00018ab422200, Zm00018ab115920, Zm00018ab235330, Zm00018ab256510
